A KEGG organism pathway
Organism: Candidatus Endolissoclinum faulkneri L2 (Prokaryotes > Bacteria > Alphaproteobacteria > Endolissoclinum)
Projected from a reference pathway through KEGG orthologs, so not all of it need apply to this organism.

[Reaction sequence 1]
(1) L-Aspartate => 4-Phospho-L-aspartate. ATP + L-Aspartate <=> ADP + 4-Phospho-L-aspartate (R00480, EC 2.7.2.4). Catalysed by aspartate kinase: A1OE_132.
(2) 4-Phospho-L-aspartate => L-Aspartate 4-semialdehyde. L-Aspartate 4-semialdehyde + Orthophosphate + NADP+ <=> 4-Phospho-L-aspartate + NADPH + H+ (R02291, EC 1.2.1.11). Catalysed by aspartate-semialdehyde dehydrogenase: asd (A1OE_57).
(3) L-Aspartate 4-semialdehyde => (2S,4S)-4-Hydroxy-2,3,4,5-tetrahydrodipicolinate. L-Aspartate 4-semialdehyde + Pyruvate <=> (2S,4S)-4-Hydroxy-2,3,4,5-tetrahydrodipicolinate + H2O (R10147, EC 4.3.3.7). Catalysed by 4-hydroxy-tetrahydrodipicolinate synthase: dapA (A1OE_581).
(4) (2S,4S)-4-Hydroxy-2,3,4,5-tetrahydrodipicolinate => 2,3,4,5-Tetrahydrodipicolinate. 2,3,4,5-Tetrahydrodipicolinate + NAD+ + H2O <=> (2S,4S)-4-Hydroxy-2,3,4,5-tetrahydrodipicolinate + NADH + H+ (R04198, EC 1.17.1.8). Catalysed by 4-hydroxy-tetrahydrodipicolinate reductase: dapB (A1OE_424). Alternatively: 2,3,4,5-Tetrahydrodipicolinate + NADP+ + H2O <=> (2S,4S)-4-Hydroxy-2,3,4,5-tetrahydrodipicolinate + NADPH + H+ (R04199, EC 1.17.1.8). Catalysed by 4-hydroxy-tetrahydrodipicolinate reductase: dapB.
(5) 2,3,4,5-Tetrahydrodipicolinate => N-Succinyl-2-L-amino-6-oxoheptanedioate. Succinyl-CoA + 2,3,4,5-Tetrahydrodipicolinate + H2O <=> CoA + N-Succinyl-2-L-amino-6-oxoheptanedioate (R04365, EC 2.3.1.117). Catalysed by 2,3,4,5-tetrahydropyridine-2,6-dicarboxylate N-succinyltransferase: dapD (A1OE_941).
(6) N-Succinyl-2-L-amino-6-oxoheptanedioate <=> N-Succinyl-LL-2,6-diaminoheptanedioate. N-Succinyl-LL-2,6-diaminoheptanedioate + 2-Oxoglutarate <=> N-Succinyl-2-L-amino-6-oxoheptanedioate + L-Glutamate (R04475, EC 2.6.1.17). Catalysed by acetylornithine/N-succinyldiaminopimelate aminotransferase: argD (A1OE_554).
(7) N-Succinyl-LL-2,6-diaminoheptanedioate => LL-2,6-Diaminoheptanedioate. N-Succinyl-LL-2,6-diaminoheptanedioate + H2O <=> Succinate + LL-2,6-Diaminoheptanedioate (R02734, EC 3.5.1.18). Catalysed by succinyl-diaminopimelate desuccinylase: dapE (A1OE_942).
(8) LL-2,6-Diaminoheptanedioate <=> meso-2,6-Diaminoheptanedioate (R02735, EC 5.1.1.7). Catalysed by diaminopimelate epimerase: dapF (A1OE_359).
(9) meso-2,6-Diaminoheptanedioate => L-Lysine. meso-2,6-Diaminoheptanedioate <=> L-Lysine + CO2 (R00451, EC 4.1.1.20). Catalysed by diaminopimelate decarboxylase: lysA (A1OE_6).

[Further reactions]
* meso-2,6-Diaminoheptanedioate => UDP-N-acetylmuramoyl-L-alanyl-gamma-D-glutamyl-meso-2,6-diaminopimelate. ATP + UDP-N-acetylmuramoyl-L-alanyl-D-glutamate + meso-2,6-Diaminoheptanedioate <=> ADP + Orthophosphate + UDP-N-acetylmuramoyl-L-alanyl-gamma-D-glutamyl-meso-2,6-diaminopimelate (R02788, EC 6.3.2.13). Catalysed by UDP-N-acetylmuramoyl-L-alanyl-D-glutamate--2,6-diaminopimelate ligase: murE (A1OE_1193).
* UDP-N-acetylmuramoyl-L-alanyl-gamma-D-glutamyl-meso-2,6-diaminopimelate => UDP-N-acetylmuramoyl-L-alanyl-D-glutamyl-6-carboxy-L-lysyl-D-alanyl-D-alanine. ATP + UDP-N-acetylmuramoyl-L-alanyl-gamma-D-glutamyl-meso-2,6-diaminopimelate + D-Alanyl-D-alanine <=> ADP + Orthophosphate + UDP-N-acetylmuramoyl-L-alanyl-D-glutamyl-6-carboxy-L-lysyl-D-alanyl-D-alanine (R04617, EC 6.3.2.10). Catalysed by UDP-N-acetylmuramoyl-tripeptide--D-alanyl-D-alanine ligase: murF (A1OE_1194).
* L-Homoserine <=> L-Aspartate 4-semialdehyde. L-Homoserine + NAD+ <=> L-Aspartate 4-semialdehyde + NADH + H+ (R01773, EC 1.1.1.3). Catalysed by homoserine dehydrogenase: A1OE_1265.
* L-Homoserine <=> L-Aspartate 4-semialdehyde. L-Homoserine + NADP+ <=> L-Aspartate 4-semialdehyde + NADPH + H+ (R01775, EC 1.1.1.3). Catalysed by homoserine dehydrogenase: A1OE_1265.

This pathway is Lysine biosynthesis - Candidatus Endolissoclinum faulkneri L2.
KEGG pathway thal00300
Class: Metabolism > Amino acid metabolism

[Modules complete in this genome]
* Lysine biosynthesis, succinyl-DAP pathway, aspartate => lysine (M00016)
